7-cyano-7-deazaguanine biosynthesis in Ureibacillus massiliensis 4400831 = CIP 108448 = CCUG 49529

Class: Purine metabolism. Proteins placed by automatic annotation (unreviewed entries).

Member: 6-carboxytetrahydropterin synthase (EC 4.1.2.50). Genes: CD30_12390 (A0A0A3JTD4)
  7,8-dihydroneopterin 3'-triphosphate + H2O = 6-carboxy-5,6,7,8-tetrahydropterin + triphosphate + acetaldehyde + 2 H(+) [RHEA:27966]
Member: 7-cyano-7-deazaguanine synthase (EC 6.3.4.20). Genes: queC (CD30_08450, A0A0A3JV88)
  7-carboxy-7-carbaguanine + NH4(+) + 2 ATP = 7-cyano-7-carbaguanine + 2 AMP + 2 diphosphate + 2 H(+) [RHEA:27982]
